Protein translocation > endoplasmic reticulum > co-translational insertion system > Sec61 subcomplex
Zea mays, MapMan bin assignment (PLAZA 5.0)

Identifier: 23.3.1.3
Parent bin: Protein translocation > endoplasmic reticulum > co-translational insertion system
Child terms with annotated genes: Protein translocation > endoplasmic reticulum > co-translational insertion system > Sec61 subcomplex > subunit alpha (3); Protein translocation > endoplasmic reticulum > co-translational insertion system > Sec61 subcomplex > subunit beta (4); Protein translocation > endoplasmic reticulum > co-translational insertion system > Sec61 subcomplex > subunit gamma (2)

Protein translocation > endoplasmic reticulum > co-translational insertion system > Sec61 subcomplex > subunit alpha (3):
- LOC100217058 (SecY protein transport family protein)
- LOC100276798 (SecY protein transport family protein)
- LOC100280289 (uncharacterized LOC100280289)

Protein translocation > endoplasmic reticulum > co-translational insertion system > Sec61 subcomplex > subunit beta (4):
- LOC103651507 (protein transport protein Sec61 subunit beta)
- LOC100193246 (uncharacterized LOC100193246)
- LOC100286118 (protein transport protein Sec61 beta subunit)
- LOC100280873 (protein transport protein Sec61 beta subunit)

Protein translocation > endoplasmic reticulum > co-translational insertion system > Sec61 subcomplex > subunit gamma (2):
- LOC100192024 (uncharacterized LOC100192024)
- LOC100280916 (protein transport protein SEC61 gamma subunit)
